A KEGG organism pathway
Organism: Laccaria bicolor (Eukaryotes > Fungi > Basidiomycetes > Agaricomycetes)
The steps and any description are KEGG's general ones. This genome's genes are matched to them by orthology.

Genes
LACBIDRAFT_297356: hypothetical protein [K03657; EC 5.6.2.4]
LACBIDRAFT_253924: hypothetical protein [K10858]
LACBIDRAFT_234236: hypothetical protein [K08734]
LACBIDRAFT_297730: hypothetical protein [K08737]
LACBIDRAFT_252536: hypothetical protein [K08735]
LACBIDRAFT_311564: hypothetical protein [K08739]
LACBIDRAFT_303901: hypothetical protein [K10754]
LACBIDRAFT_232800: hypothetical protein [K10755]
LACBIDRAFT_301075: hypothetical protein [K10755]
LACBIDRAFT_229498: hypothetical protein [K10756]
LACBIDRAFT_318048: hypothetical protein [K10756]
LACBIDRAFT_250172: hypothetical protein [K04802]
LACBIDRAFT_235461: hypothetical protein [K10746; EC 3.1.-.-]
LACBIDRAFT_182415: hypothetical protein [K07466]
LACBIDRAFT_244225: hypothetical protein [K10739]
LACBIDRAFT_297715: hypothetical protein [K10740]
LACBIDRAFT_251819: hypothetical protein [K02327; EC 2.7.7.7]
LACBIDRAFT_324932: hypothetical protein [K02328]
LACBIDRAFT_305369: hypothetical protein [K03504]
LACBIDRAFT_305169: hypothetical protein [K03505]
LACBIDRAFT_187450: hypothetical protein [K10747; EC 6.5.1.1, 6.5.1.6, 6.5.1.7]

Name of this pathway: Mismatch repair - Laccaria bicolor
KEGG pathway lbc03430
Class: Genetic Information Processing > Replication and repair

DNA mismatch repair (MMR) is a highly conserved biological pathway that plays a key role in maintaining genomic stability. MMR corrects DNA mismatches generated during DNA replication, thereby preventing mutations from becoming permanent in dividing cells. MMR also suppresses homologous recombination and was recently shown to play a role in DNA damage signaling. Defects in MMR are associated with genome-wide instability, predisposition to certain types of cancer including HNPCC, resistance to certain chemotherapeutic agents, and abnormalities in meiosis and sterility in mammalian systems. The Escherichia coli MMR pathway has been extensively studied and is well characterized. In E. coli, the mismatch-activated MutS-MutL-ATP complex licenses MutH to incise the nearest unmethylated GATC sequence. UvrD and an exonuclease generate a gap. This gap is filled by pol III and DNA ligase. The GATC sites are then methylated by Dam. Several human MMR proteins have been identified based on their homology to E. coli MMR proteins. These include human homologs of MutS and MutL. Although E. coli MutS and MutL proteins are homodimers, human MutS and MutL homologs are heterodimers. The role of hemimethylated dGATC sites as a signal for strand discrimination is not conserved from E. coli to human. Human MMR is presumed to be nick-directed in vivo, and is thought to discriminate daughter and template strands using a strand-specific nick.
